AGORA2 Bifidobacterium thermacidophilum subsp thermacidophilum DSM 15837: Inositol phosphate metabolism
Organism: Bifidobacterium thermacidophilum subsp thermacidophilum DSM 15837
4 reactions and 2 genes.

- 1D-myo-inositol 1-phosphate(2-) <=> D-Glucose 6-phosphate in the cytosol. Myo-inositol-1-phosphate isomerase (EC 5.5.1.4), encoded by g.239981.CDS.873.
- H2O + 1D-myo-inositol 1-phosphate(2-) => myo-inositol + phosphate in the cytosol. Myo-Inositol 1-Phosphatase (EC 3.1.3.25), encoded by g.239981.CDS.1079.
- H2O + 1D-myo-inositol 3-phosphate(2-) => myo-inositol + phosphate in the cytosol. Myo-Inositol 3-Phosphatase (EC 3.1.3.25), encoded by g.239981.CDS.1079.
- H2O + 1D-myo-inositol 4-phosphate(2-) => myo-inositol + phosphate in the cytosol. Myo-Inositol 4-Phosphatase (EC 3.1.3.25), encoded by g.239981.CDS.1079.